Vitamins and Cofactor Biosynthesis in Marinobacter antarcticus CGMCC 1 10835
Subsystem of EMBL GEMs Marinobacter antarcticus CGMCC 1 10835, a genome-scale metabolic model of Marinobacter antarcticus CGMCC 1 10835. It holds 5 reactions and 3 genes.
The model file names no subsystems; reactions are grouped by the subsystem or pathway that their identifiers have in BiGG, VMH, KEGG or MetaCyc, so a group may be only a fragment of its pathway.

reaction | equation | compartment | EC | gene rule | PMID
ACPS: Acyl Carrier Protein Synthase | CoA + H2O -> 2 H+ + Pantetheine 4'-phosphate + Adenosine 3',5'-bisphosphate | cytosol | 3.6.1.- | WP_072799801.1 | -
HMPK2: Hydroxymethylpyrimidine kinase (CTP) | 4-Amino-5-hydroxymethyl-2-methylpyrimidine + CTP -> 4-Amino-2-methyl-5-phosphomethylpyrimidine + CDP + H+ | cytosol | - | WP_072794775.1 | -
HMPK3: Hydroxymethylpyrimidine kinase (UTP) | 4-Amino-5-hydroxymethyl-2-methylpyrimidine + UTP -> 4-Amino-2-methyl-5-phosphomethylpyrimidine + H+ + UDP | cytosol | - | WP_072794775.1 | -
HMPK4: Hydroxymethylpyrimidine kinase (GTP) | 4-Amino-5-hydroxymethyl-2-methylpyrimidine + GTP -> 4-Amino-2-methyl-5-phosphomethylpyrimidine + GDP + H+ | cytosol | - | WP_072794775.1 | -
PPNCL: Phosphopantothenate-cysteine ligase | D-4'-Phosphopantothenate + CTP + L-Cysteine -> N-((R)-4-Phosphopantothenoyl)-L-cysteine + CDP + H+ + Phosphate | cytosol | 6.3.2.5 | WP_072795896.1 | -